UDP-N-acetyl-alpha-D-glucosamine biosynthesis in Bisgaardia hudsonensis

Class: Nucleotide-sugar biosynthesis. Proteins placed by automatic annotation (unreviewed entries).

Sub-pathway: UDP-N-acetyl-alpha-D-glucosamine from N-acetyl-alpha-D-glucosamine 1-phosphate
Step 1 of 1: UDP-N-acetylglucosamine diphosphorylase (EC 2.7.7.23); glucosamine-1-phosphate N-acetyltransferase (EC 2.3.1.157). Genes: glmU (EV697_10429, A0A4R2MXQ6)
  N-acetyl-alpha-D-glucosamine 1-phosphate + UTP + H(+) = UDP-N-acetyl-alpha-D-glucosamine + diphosphate [RHEA:13509]
  alpha-D-glucosamine 1-phosphate + acetyl-CoA = N-acetyl-alpha-D-glucosamine 1-phosphate + CoA + H(+) [RHEA:13725]
